Polypeptide chain elongation in Neoundibacterium parvum

Class: Protein biosynthesis. Proteins placed by automatic annotation (unreviewed entries).

Other members. Genes: efp (EJN92_14455, A0A3Q9BSM7)
